Aspartate biosynthesis I

Organism: Asparagus officinalis
Source: Plant Reactome R-AOF-1119281; GO: L-aspartate biosynthetic process (GO:0006532)

Inferred computationally, by protein orthology, from the curated rice pathway; names of forms and residue numbers follow that pathway's proteins.

Part of: Amino acid biosynthesis

Steps:

Step 1: Aspartate aminotransferase
Reaction: L-Glu + OA -> L-Asp + 2OG
Location: cytosol
Catalyst: aspartate transaminase, L-aspartate:2-oxoglutarate transaminase activity (EC 2.6.1.1)
Where:
  L-Glu = L-glutamate(1-)
  OA = oxaloacetate(2-)
  L-Asp = L-aspartate(1-)
  2OG = 2-oxoglutarate(2-)
  aspartate transaminase = any of Homologues of aspartate aminotransferase (LOC_OS01G55540), Homologues of aminotransferase (LOC_Os01g65090)
  Homologues of aspartate aminotransferase (LOC_OS01G55540) = any of LOC109848335, A4U43_C05F18740
  Homologues of aminotransferase (LOC_Os01g65090) = any of LOC109838859, LOC109839520
Follows, from another pathway: Asparaginase (in Asparagine degradation I)
Leads on, in another pathway, to: Formation of L-Asn catalyzed by asparagine synthase (in Asparagine biosynthesis)

Participating genes (4): A4U43_C05F18740, LOC109838859, LOC109839520, LOC109848335